Sulfur relay system - Corynebacterium poyangense
KEGG pathway cpoy04122
Organism: Corynebacterium poyangense (Prokaryotes > Bacteria > Actinomycetota > Corynebacterium)
Projected from a reference pathway through KEGG orthologs, so not all of it need apply to this organism.
Class: Genetic Information Processing > Folding, sorting and degradation

Ubiquitin and ubiquitin-like proteins (Ubls) are signalling messengers that control many cellular functions, such as cell proliferation, apoptosis, and DNA repair. It is suggested that Ub-protein modification evolved from prokaryotic sulfurtransfer systems. Molybdenum cofactor (Moco) and thiamin are sulfur-containing cofactors whose biosynthesis includes a key sulfur transfer step that uses unique sulfur carrier proteins, MoaD and ThiS. Ubiquitin, MoaD, and ThiS are all structurally related proteins whose C-termini are activated through adenylation by homologous E1-like enzymes. s2T biosynthesis may share similar chemistry with Moco and thiamin synthesis. In Saccharomyces cerevisiae, Urm1 and Uba4 function as part of a ubl protein conjugation system, though they have sequence homology to bacterial sulfur-transfer enzymes and the ability to function in sulfur transfer.

[Interactions and regulation (reference wiring, genes placed by orthology)]
- GP475_05000 [iscS] activates GP475_08070 [TST]/GP475_11125 [TST]/GP475_03035 [TST].
- GP475_01005 [moaD] binds GP475_00990 [moeZR]/GP475_05295 [moeZR].
- GP475_05000 [iscS] activates GP475_00990 [moeZR]/GP475_05295 [moeZR].

[Genes]
- GP475_05000: aminotransferase class V-fold PLP-dependent enzyme [K04487; EC 2.8.1.7]
- GP475_08070: sulfurtransferase [K01011; EC 2.8.1.1, 2.8.1.2]
- GP475_11125: sulfurtransferase [K01011; EC 2.8.1.1, 2.8.1.2]
- GP475_03035: sulfurtransferase [K01011; EC 2.8.1.1, 2.8.1.2]
- mnmA (GP475_05025): tRNA 2-thiouridine(34) synthase MnmA [K00566; EC 2.8.1.13]
- moaA (GP475_04850): GTP 3',8-cyclase MoaA [K03639; EC 4.1.99.22]
- GP475_01005: MoaD/ThiS family protein [K03636]
- GP475_00990: molybdopterin biosynthesis protein MoeB [K21147; EC 2.7.7.80, 2.7.7.-, 2.8.1.11, 2.8.1.-]
- GP475_05295: adenylyltransferase/sulfurtransferase MoeZ [K21147; EC 2.7.7.80, 2.7.7.-, 2.8.1.11, 2.8.1.-]
- moaC (GP475_04840): cyclic pyranopterin monophosphate synthase MoaC [K03637; EC 4.6.1.17]
